Lipoprotein biosynthesis (N-acyl transfer) in Oxalobacter paraformigenes

Class: Protein modification. Proteins placed by automatic annotation (unreviewed entries).

Member: apolipoprotein N-acyltransferase (EC 2.3.1.269). Genes: lnt (OFAG_01002, C3X3R3)
  N-terminal S-1,2-diacyl-sn-glyceryl-L-cysteinyl-[lipoprotein] + a glycerophospholipid = N-acyl-S-1,2-diacyl-sn-glyceryl-L-cysteinyl-[lipoprotein] + a 2-acyl-sn-glycero-3-phospholipid + H(+) [RHEA:48228]
